Glycerol degradation via glycerol kinase pathway in Microcella alkaliphila

Class: Polyol metabolism. Proteins placed by automatic annotation (unreviewed entries).

Sub-pathway: sn-glycerol 3-phosphate from glycerol
Step 1 of 1: glycerol kinase (EC 2.7.1.30). Genes: glpK (EV140_2548, A0A4Q7TDA4)
  glycerol + ATP = sn-glycerol 3-phosphate + ADP + H(+) [RHEA:21644]
